Phosphatidylethanolamine biosynthesis in Sphingomonas dokdonensis

Class: Phospholipid metabolism. Proteins placed by automatic annotation (unreviewed entries).

Sub-pathway: phosphatidylethanolamine from CDP-diacylglycerol
Step 2 of 2: phosphatidylserine decarboxylase (EC 4.1.1.65). Genes: psd (SPDO_09340, A0A245ZWD0)
  a 1,2-diacyl-sn-glycero-3-phospho-L-serine + H(+) = a 1,2-diacyl-sn-glycero-3-phosphoethanolamine + CO2 [RHEA:20828]
